Lipid IV(A) biosynthesis in Thiobacillus denitrificans ATCC 25259

Class: Glycolipid biosynthesis. Proteins placed by automatic annotation (unreviewed entries).

Sub-pathway: lipid IV(A) from (3R)-3-hydroxytetradecanoyl-[acyl-carrier-protein] and UDP-N-acetyl-alpha-D-glucosamine
Step 4 of 6: UDP-2,3-diacylglucosamine diphosphatase (EC 3.6.1.54). Genes: lpxH (Tbd_1905, Q3SHM8)
  UDP-2-N,3-O-bis[(3R)-3-hydroxytetradecanoyl]-alpha-D-glucosamine + H2O = 2-N,3-O-bis[(3R)-3-hydroxytetradecanoyl]-alpha-D-glucosaminyl 1-phosphate + UMP + 2 H(+) [RHEA:25213]
